A KEGG organism pathway
Organism: Sphingobium sp. TKS (Prokaryotes > Bacteria > Alphaproteobacteria > Sphingobium)
Genes are placed on KEGG's reference pathway by orthology. The organism may not use every step.

Reaction sequence 1:
1) Uroporphyrinogen III => Precorrin 2. 2 S-Adenosyl-L-methionine + Uroporphyrinogen III <=> 2 S-Adenosyl-L-homocysteine + Precorrin 2 (R03194, EC 2.1.1.107). Catalysed by uroporphyrin-III C-methyltransferase / precorrin-2 dehydrogenase / sirohydrochlorin ferrochelatase: K426_06155; uroporphyrin-III C-methyltransferase: K426_06220, K426_08640.
2) Precorrin 2 => Precorrin 3A. S-Adenosyl-L-methionine + Precorrin 2 <=> S-Adenosyl-L-homocysteine + Precorrin 3A + H+ (R03948, EC 2.1.1.130). Catalysed by precorrin-2/cobalt-factor-2 C20-methyltransferase: K426_22469.
3) Precorrin 3A => Precorrin 3B. Precorrin 3A + Oxygen + NADH + H+ <=> Precorrin 3B + NAD+ + H2O (R05217, EC 1.14.13.83). Catalysed by precorrin-3B synthase: K426_22459.
4) Precorrin 3B => Precorrin 4. S-Adenosyl-L-methionine + Precorrin 3B <=> S-Adenosyl-L-homocysteine + Precorrin 4 (R05180, EC 2.1.1.131). Catalysed by precorrin-3B C17-methyltransferase / cobalt-factor III methyltransferase: K426_22474.
5) Precorrin 4 => Precorrin 5. S-Adenosyl-L-methionine + Precorrin 4 <=> S-Adenosyl-L-homocysteine + Precorrin 5 (R05181, EC 2.1.1.133). Catalysed by precorrin-4/cobalt-precorrin-4 C11-methyltransferase: K426_22494.
6) Precorrin 5 => Precorrin 6X. Precorrin 6X + Acetate + S-Adenosyl-L-homocysteine <=> Precorrin 5 + S-Adenosyl-L-methionine + H2O (R05219, EC 2.1.1.152). Catalysed by precorrin-6A synthase: K426_22504.
7) Precorrin 6X => Precorrin 6Y. Precorrin 6Y + NADP+ <=> Precorrin 6X + NADPH + H+ (R05150, EC 1.3.1.54). Catalysed by precorrin-6A/cobalt-precorrin-6A reductase: K426_22479.
8) Precorrin 6Y => Precorrin 8X. 2 S-Adenosyl-L-methionine + Precorrin 6Y <=> 2 S-Adenosyl-L-homocysteine + Precorrin 8X + CO2 (R05149, EC 2.1.1.132). Catalysed by precorrin-6B C5,15-methyltransferase / cobalt-precorrin-6B C5,C15-methyltransferase: K426_22484.
9) Precorrin 8X <=> Hydrogenobyrinate (R05177, EC 5.4.99.61). Catalysed by precorrin-8X/cobalt-precorrin-8 methylmutase: cobH (K426_22464).
10) Hydrogenobyrinate => Hydrogenobyrinate a,c diamide. Hydrogenobyrinate + 2 L-Glutamine + 2 ATP + 2 H2O <=> Hydrogenobyrinate a,c diamide + 2 Orthophosphate + 2 L-Glutamate + 2 ADP (R05224, EC 6.3.5.9). Catalysed by cobyrinic acid a,c-diamide synthase: K426_22499.
11) Hydrogenobyrinate a,c diamide => Cob(II)yrinate a,c diamide. Hydrogenobyrinate a,c diamide + Cobalt ion + ATP + H2O <=> Cob(II)yrinate a,c diamide + Orthophosphate + ADP + H+ (R05227, EC 6.6.1.2). Catalysed by cobaltochelatase CobN: K426_22444; cobaltochelatase CobS: K426_00445; cobaltochelatase CobT: K426_00430.

Reaction sequence 2:
1) Cob(II)yrinate a,c diamide => Adenosyl cobyrinate a,c diamide. 2 ATP + 2 Cob(II)yrinate a,c diamide + [Reduced NADPH---hemoprotein reductase] <=> 2 Triphosphate + 2 Adenosyl cobyrinate a,c diamide + [Oxidized NADPH---hemoprotein reductase] (R12184, EC 2.5.1.17). Catalysed by cob(I)alamin adenosyltransferase: K426_19980; cob(I)alamin adenosyltransferase: K426_22449.
2) Adenosyl cobyrinate a,c diamide => Adenosyl cobyrinate hexaamide. Adenosyl cobyrinate a,c diamide + 4 L-Glutamine + 4 ATP + 4 H2O <=> Adenosyl cobyrinate hexaamide + 4 L-Glutamate + 4 Orthophosphate + 4 ADP (R05225, EC 6.3.5.10). Catalysed by adenosylcobyric acid synthase: K426_11000, K426_13535.
3) Adenosyl cobyrinate hexaamide => Adenosyl cobinamide. ATP + Adenosyl cobyrinate hexaamide + (R)-1-Aminopropan-2-ol <=> ADP + Orthophosphate + Adenosyl cobinamide (R07302, EC 6.3.1.10). Catalysed by cobalamin biosynthesis protein CobC: K426_22574; adenosylcobinamide-phosphate synthase: K426_22569.
4) Adenosyl cobinamide => Adenosyl cobinamide phosphate. Adenosyl cobinamide + ATP <=> Adenosyl cobinamide phosphate + ADP (R05221, EC 2.7.1.156). Catalysed by adenosylcobinamide kinase / adenosylcobinamide-phosphate guanylyltransferase: K426_22564. Alternatively: Adenosyl cobinamide + GTP <=> Adenosyl cobinamide phosphate + GDP (R06558, EC 2.7.1.156). Catalysed by adenosylcobinamide kinase / adenosylcobinamide-phosphate guanylyltransferase: K426_22564.
  Alternative to steps 3-4: Adenosyl cobyrinate hexaamide => Adenosyl cobinamide phosphate. Adenosyl cobyrinate hexaamide + D-1-Aminopropan-2-ol O-phosphate + ATP <=> Adenosyl cobinamide phosphate + ADP + Orthophosphate (R06529, EC 6.3.1.10). Catalysed by cobalamin biosynthesis protein CobC: K426_22574; adenosylcobinamide-phosphate synthase: K426_22569.
5) Adenosyl cobinamide phosphate => Adenosine-GDP-cobinamide. Adenosyl cobinamide phosphate + GTP <=> Adenosine-GDP-cobinamide + Diphosphate (R05222, EC 2.7.7.62). Catalysed by adenosylcobinamide kinase / adenosylcobinamide-phosphate guanylyltransferase: K426_22564.
6) New starting compound: Dimethylbenzimidazole => N1-(5-Phospho-alpha-D-ribosyl)-5,6-dimethylbenzimidazole. Nicotinate D-ribonucleotide + Dimethylbenzimidazole <=> Nicotinate + N1-(5-Phospho-alpha-D-ribosyl)-5,6-dimethylbenzimidazole + H+ (R04148, EC 2.4.2.21). Catalysed by nicotinate-nucleotide--dimethylbenzimidazole phosphoribosyltransferase: K426_22589.
7) N1-(5-Phospho-alpha-D-ribosyl)-5,6-dimethylbenzimidazole => alpha-Ribazole. N1-(5-Phospho-alpha-D-ribosyl)-5,6-dimethylbenzimidazole + H2O <=> alpha-Ribazole + Orthophosphate (R04594, EC 3.1.3.73). Catalysed by alpha-ribazole phosphatase: K426_22584; ribonuclease H / adenosylcobalamin/alpha-ribazole phosphatase: K426_29205.
8) Adenosine-GDP-cobinamide + alpha-Ribazole => Cobamide coenzyme. Cobamide coenzyme + GMP <=> Adenosine-GDP-cobinamide + alpha-Ribazole (R05223, EC 2.7.8.26). Catalysed by adenosylcobinamide-GDP ribazoletransferase: K426_22579.

Reaction sequence 3 (genes listed for only part of it):
1) Uroporphyrinogen III => Precorrin 2. Reaction R03194 (K426_06155, K426_06220, K426_08640), as in step 1 of reaction sequence 1.
2) Precorrin 2 => Sirohydrochlorin. Precorrin 2 + NAD+ <=> Sirohydrochlorin + NADH + H+ (R03947, EC 1.3.1.76). Catalysed by uroporphyrin-III C-methyltransferase / precorrin-2 dehydrogenase / sirohydrochlorin ferrochelatase: K426_06155.
3) Sirohydrochlorin => Cobalt-sirohydrochlorin. Reaction R05807. No gene is listed for this step.
4) Cobalt-sirohydrochlorin => Cobalt-factor III. Cobalt-sirohydrochlorin + S-Adenosyl-L-methionine <=> Cobalt-factor III + S-Adenosyl-L-homocysteine (R05808, EC 2.1.1.151). Catalysed by precorrin-2/cobalt-factor-2 C20-methyltransferase: K426_22469.
5) Cobalt-factor III => Cobalt-precorrin 4. S-Adenosyl-L-methionine + Cobalt-factor III + Reduced acceptor <=> S-Adenosyl-L-homocysteine + Cobalt-precorrin 4 + Acceptor (R11580, EC 2.1.1.272). Catalysed by precorrin-3B C17-methyltransferase / cobalt-factor III methyltransferase: K426_22474.
6) Cobalt-precorrin 4 => Cobalt-precorrin 5A. Cobalt-precorrin 4 + S-Adenosyl-L-methionine <=> Cobalt-precorrin 5A + S-Adenosyl-L-homocysteine (R05810, EC 2.1.1.271). Catalysed by precorrin-4/cobalt-precorrin-4 C11-methyltransferase: K426_22494.
7) Cobalt-precorrin 5A => Cobalt-precorrin 5B. Cobalt-precorrin 5A + H2O <=> Cobalt-precorrin 5B + Acetaldehyde (R07772, EC 3.7.1.12). Catalysed by cobalt-precorrin 5A hydrolase: K426_22489.
8) Cobalt-precorrin 5B => Cobalt-precorrin 6. Reaction R07773. No gene is listed for this step.
9) Cobalt-precorrin 6 => Cobalt-dihydro-precorrin 6. Cobalt-precorrin 6 + NADH + H+ <=> Cobalt-dihydro-precorrin 6 + NAD+ (R05812, EC 1.3.1.106). Catalysed by precorrin-6A/cobalt-precorrin-6A reductase: K426_22479.
10) Cobalt-dihydro-precorrin 6 => Cobalt-precorrin 7. Cobalt-dihydro-precorrin 6 + S-Adenosyl-L-methionine <=> Cobalt-precorrin 7 + S-Adenosyl-L-homocysteine + CO2 (R07774, EC 2.1.1.196). Catalysed by precorrin-6B C5,15-methyltransferase / cobalt-precorrin-6B C5,C15-methyltransferase: K426_22484.
11) Cobalt-precorrin 7 => Cobalt-precorrin 8. Cobalt-precorrin 7 + S-Adenosyl-L-methionine <=> Cobalt-precorrin 8 + S-Adenosyl-L-homocysteine (R07775, EC 2.1.1.289). Catalysed by precorrin-6B C5,15-methyltransferase / cobalt-precorrin-6B C5,C15-methyltransferase: K426_22484.
12) Cobalt-precorrin 8 <=> Cobyrinate (R05814, EC 5.4.99.60). Catalysed by precorrin-8X/cobalt-precorrin-8 methylmutase: cobH.
13) Cobyrinate => Cob(II)yrinate a,c diamide. Cobyrinate + 2 L-Glutamine + 2 ATP + 2 H2O <=> Cob(II)yrinate a,c diamide + 2 L-Glutamate + 2 ADP + 2 Orthophosphate (R05815, EC 6.3.5.11). Catalysed by cobyrinic acid a,c-diamide synthase: K426_22499.

Reaction sequence 4 (genes listed for only part of it):
1) L-Glutamate => L-Glutamyl-tRNA(Glu). tRNA(Glu) + L-Glutamate + ATP <=> L-Glutamyl-tRNA(Glu) + Diphosphate + AMP (R05578, EC 6.1.1.17). Catalysed by glutamyl-tRNA synthetase: gltX (K426_08135), K426_17920.
2) L-Glutamyl-tRNA(Glu) => (S)-4-Amino-5-oxopentanoate. Reaction R04109. No gene is listed for this step.
3) (S)-4-Amino-5-oxopentanoate => 5-Aminolevulinate. Reaction R02272. No gene is listed for this step.
4) 5-Aminolevulinate => Porphobilinogen. 2 5-Aminolevulinate <=> Porphobilinogen + 2 H2O (R00036, EC 4.2.1.24). Catalysed by porphobilinogen synthase: K426_14225.
5) Porphobilinogen => Hydroxymethylbilane. 4 Porphobilinogen + H2O <=> Hydroxymethylbilane + 4 Ammonia (R00084, EC 2.5.1.61). Catalysed by hydroxymethylbilane synthase: hemC (K426_18285).
6) Hydroxymethylbilane => Uroporphyrinogen III. Hydroxymethylbilane <=> Uroporphyrinogen III + H2O (R03165, EC 4.2.1.75). Catalysed by uroporphyrinogen-III synthase: K426_18280.
7) Uroporphyrinogen III => Coproporphyrinogen III. Uroporphyrinogen III <=> Coproporphyrinogen III + 4 CO2 (R03197, EC 4.1.1.37). Catalysed by uroporphyrinogen decarboxylase: hemE (K426_21035).
8) Coproporphyrinogen III => Protoporphyrinogen IX. Coproporphyrinogen III + Oxygen <=> Protoporphyrinogen IX + 2 CO2 + 2 H2O (R03220, EC 1.3.3.3). Catalysed by coproporphyrinogen III oxidase: K426_05510. Alternatively: Coproporphyrinogen III + 2 S-Adenosyl-L-methionine <=> Protoporphyrinogen IX + 2 CO2 + 2 L-Methionine + 2 5'-Deoxyadenosine (R06895, EC 1.3.98.3). Catalysed by oxygen-independent coproporphyrinogen III oxidase: K426_10495, K426_22214.
9) Protoporphyrinogen IX => Protoporphyrin. Protoporphyrinogen IX + 3 Acceptor <=> Protoporphyrin + 3 Reduced acceptor (R12605, EC 1.3.99.-). Catalysed by protoporphyrinogen IX oxidase: K426_21030.
10) Protoporphyrin => Heme. Protoporphyrin + Fe2+ <=> Heme + 2 H+ (R00310, EC 4.98.1.1). Catalysed by protoporphyrin/coproporphyrin ferrochelatase: K426_17535.

Further reactions:
  Coproporphyrin III => Fe-coproporphyrin III. Fe-coproporphyrin III + 2 H+ <=> Coproporphyrin III + Fe2+ (R11329, EC 4.99.1.9). Catalysed by protoporphyrin/coproporphyrin ferrochelatase: K426_17535.
  Glycine => 5-Aminolevulinate. Succinyl-CoA + Glycine <=> 5-Aminolevulinate + CoA + CO2 (R00830, EC 2.3.1.37). Catalysed by 5-aminolevulinate synthase: K426_03045, K426_13305, K426_27795.
  Sirohydrochlorin => Siroheme. Siroheme + 2 H+ <=> Fe2+ + Sirohydrochlorin (R02864, EC 4.99.1.4). Catalysed by uroporphyrin-III C-methyltransferase / precorrin-2 dehydrogenase / sirohydrochlorin ferrochelatase: K426_06155.
  Cob(I)yrinate a,c diamide => Adenosyl cobyrinate a,c diamide. Cob(I)yrinate a,c diamide + ATP <=> Adenosyl cobyrinate a,c diamide + Triphosphate (R05220, EC 2.5.1.17). Catalysed by cob(I)alamin adenosyltransferase: K426_19980; cob(I)alamin adenosyltransferase: K426_22449.
  Uroporphyrinogen I => Coproporphyrinogen I. Uroporphyrinogen I <=> Coproporphyrinogen I + 4 CO2 (R04972, EC 4.1.1.37). Catalysed by uroporphyrinogen decarboxylase: hemE.
  Fe2+ => Fe3+. Oxygen + 4 Fe2+ + 4 H+ <=> 4 Fe3+ + 2 H2O (R00078, EC 1.16.3.1). Catalysed by bacterioferritin: K426_03265, K426_06900.
  Heme => Heme O. Heme + H2O + trans,trans-Farnesyl diphosphate <=> Heme O + Diphosphate (R07411, EC 2.5.1.141). Catalysed by heme o synthase: K426_03945.
  Heme O => Heme A. Heme O + H2O + 2 Acceptor <=> Heme A + 2 Reduced acceptor (R07412, EC 1.17.99.9). Catalysed by heme a synthase: K426_16865.
  Cob(I)alamin => Cobamide coenzyme. ATP + Cob(I)alamin <=> Triphosphate + Cobamide coenzyme (R01492, EC 2.5.1.17). Catalysed by cob(I)alamin adenosyltransferase: K426_19980; cob(I)alamin adenosyltransferase: K426_22449.
  Cobinamide => Adenosyl cobinamide. ATP + Cobinamide <=> Triphosphate + Adenosyl cobinamide (R07268, EC 2.5.1.17). Catalysed by cob(I)alamin adenosyltransferase: K426_19980; cob(I)alamin adenosyltransferase: K426_22449.

This pathway is Porphyrin metabolism - Sphingobium sp. TKS.
KEGG pathway spht00860
Class: Metabolism > Metabolism of cofactors and vitamins

Modules complete in this genome:
  Cobalamin biosynthesis, cobyrinate a,c-diamide => cobalamin (M00122)
  Cobalamin biosynthesis, aerobic, uroporphyrinogen III => precorrin 2 => cobyrinate a,c-diamide (M00925)
